UMP biosynthesis via salvage pathway in Pyrinomonas methylaliphatogenes

Class: Pyrimidine metabolism. Proteins placed by automatic annotation (unreviewed entries).

Sub-pathway: UMP from uridine
Step 1 of 1: uridine/cytidine kinase (EC 2.7.1.48). Genes: udk (PYK22_01509, A0A0B6WWN8)
  cytidine + ATP = CMP + ADP + H(+) [RHEA:24674]
  uridine + ATP = UMP + ADP + H(+) [RHEA:16825]
